Organism: Scytalopus superciliaris. Proteins placed by automatic annotation (unreviewed entries).

Other members. Genes: Fads1_1 (SCYSUP_R11912, A0A7L1YP49)

Pathway: polyunsaturated fatty acid biosynthesis (lipid metabolism) in Scytalopus superciliaris.
